UDP-N-acetyl-alpha-D-glucosamine biosynthesis in Giesbergeria anulus

Class: Nucleotide-sugar biosynthesis. Proteins placed by automatic annotation (unreviewed entries).

Sub-pathway: UDP-N-acetyl-alpha-D-glucosamine from N-acetyl-alpha-D-glucosamine 1-phosphate
Step 1 of 1: UDP-N-acetylglucosamine diphosphorylase (EC 2.7.7.23); glucosamine-1-phosphate N-acetyltransferase (EC 2.3.1.157). Genes: glmU (SAMN02982919_01614, A0A1H9KNS0)
  N-acetyl-alpha-D-glucosamine 1-phosphate + UTP + H(+) = UDP-N-acetyl-alpha-D-glucosamine + diphosphate [RHEA:13509]
  alpha-D-glucosamine 1-phosphate + acetyl-CoA = N-acetyl-alpha-D-glucosamine 1-phosphate + CoA + H(+) [RHEA:13725]
